One subsystem of 698956.3 (emmamglass/bacterialvaginosis_interactions), a genome-scale metabolic model of Gardnerella lacydonensis: 3 reactions and 4 genes.
The model file names no subsystems; reactions are grouped by the subsystem or pathway that their identifiers have in BiGG, VMH, KEGG or MetaCyc, so a group may be only a fragment of its pathway.
Identifiers like gvg:HMPREF0421_20576 are KEGG genes, often of other species, which seem to stand in for this genome's matching genes.

1. D-fructose-6-phosphate D-erythrose-4-phosphate-lyase (adding phosphate, acetyl-phosphate-forming), EC 4.1.2.22
   6-O-phosphonato-beta-D-fructofuranose + Phosphate => H2O + Acetylphosphate + D-Erythrose4-phosphate  (cytosol)
   Genes: gvg:HMPREF0421_20576

2. Sedoheptulose 1,7-Bisphosphate D-Glyceraldehyde-3-Phosphate-Lyase, EC 4.1.2.-, 4.1.2.13
   Glycerone-phosphate + D-Erythrose4-phosphate <=> Sedoheptulose 1,7-bisphosphate  (cytosol)
   Genes: gvg:HMPREF0421_20056

3. Transketolase, Putative, EC 2.2.1.1
   D-fructose-6-phosphate + Glyceraldehyde3-phosphate <=> D-Xylulose5-phosphate + D-Erythrose4-phosphate  (cytosol)
   Genes: apv:Apar_0129 or gva:HMPREF0424_0902

Genes: gvg:HMPREF0421_20576, gvg:HMPREF0421_20056, apv:Apar_0129, gva:HMPREF0424_0902

Subsystem: Carbon fixation in photosynthetic organisms